A KEGG organism pathway
Organism: Corynebacterium sanguinis (Prokaryotes > Bacteria > Actinomycetota > Corynebacterium)
The steps and any description are KEGG's general ones. This genome's genes are matched to them by orthology.

Reaction sequence 1:
Step 1: Decaprenol phosphate + UDP-N-acetyl-D-glucosamine => GlcNAc-pyrophosphoryldecaprenol. UDP-N-acetyl-D-glucosamine + Decaprenol phosphate <=> UMP + GlcNAc-pyrophosphoryldecaprenol (R12075, EC 2.7.8.35). Catalysed by UDP-GlcNAc:undecaprenyl-phosphate/decaprenyl-phosphate GlcNAc-1-phosphate transferase: E3227_10475.
Step 2: GlcNAc-pyrophosphoryldecaprenol + dTDP-L-rhamnose => Rhamnosyl-N-acetyl-glucosaminyl-decaprenyl diphosphate. dTDP-L-rhamnose + GlcNAc-pyrophosphoryldecaprenol <=> dTDP + Rhamnosyl-N-acetyl-glucosaminyl-decaprenyl diphosphate (R12077, EC 2.4.1.289). Catalysed by N-acetylglucosaminyl-diphospho-decaprenol L-rhamnosyltransferase: E3227_01555.
Step 3: Rhamnosyl-N-acetyl-glucosaminyl-decaprenyl diphosphate + UDP-alpha-D-galactofuranose => Glycolipid 3. UDP-alpha-D-galactofuranose + Rhamnosyl-N-acetyl-glucosaminyl-decaprenyl diphosphate <=> UDP + Glycolipid 3 (R12078, EC 2.4.1.287). Catalysed by rhamnopyranosyl-N-acetylglucosaminyl-diphospho-decaprenol beta-1,3/1,4-galactofuranosyltransferase: E3227_03580.
Step 4: Glycolipid 3 => Glycolipid 4. UDP-alpha-D-galactofuranose + Glycolipid 3 <=> UDP + Glycolipid 4 (R12079, EC 2.4.1.287). Catalysed by rhamnopyranosyl-N-acetylglucosaminyl-diphospho-decaprenol beta-1,3/1,4-galactofuranosyltransferase: E3227_03580.
Step 5: Glycolipid 4 => Glycolipid 5. UDP-alpha-D-galactofuranose + Glycolipid 4 <=> UDP + Glycolipid 5 (R12080, EC 2.4.1.288). Catalysed by galactofuranosylgalactofuranosylrhamnosyl-N-acetylglucosaminyl-diphospho-decaprenol beta-1,5/1,6-galactofuranosyltransferase: E3227_04840.

Further reactions:
  AGP + Trehalose monomycolate => mAGP. Trehalose monomycolate + AGP <=> alpha,alpha-Trehalose + mAGP (R13278, EC 2.3.1.-). Catalysed by diacylglycerol O-acyltransferase / trehalose O-mycolyltransferase / mycolyltransferase Ag85: E3227_04860.

Other genes on the map:
  E3227_03615: hypothetical protein [K13686; EC 2.4.2.46]
  E3227_04855: hypothetical protein [K13687; EC 2.4.2.-]
  E3227_08630: DUF2029 domain-containing protein [K16647; EC 2.4.2.47]
  E3227_04970: DUF3367 domain-containing protein [K16648; EC 2.4.2.-]
  E3227_01560: LytR family transcriptional regulator [K27775]

Name of this pathway: Arabinogalactan biosynthesis - Mycobacterium - Corynebacterium sanguinis
KEGG pathway csan00572
Class: Metabolism > Glycan biosynthesis and metabolism

Modules complete in this genome:
  Galactofuranan biosynthesis, decaprenyl phosphate + UDP-GlcNAc (+ dTDP-Rha/UDP-Galf) => GL-5 (M00888)
